A KEGG organism pathway
Organism: Streptomyces chromofuscus (Prokaryotes > Bacteria > Actinomycetota > Streptomyces)
The steps and any description are KEGG's general ones. This genome's genes are matched to them by orthology.
Only part of this genome's gene assignments is listed here.

Genes
* IPT68_10700: exo-alpha-sialidase [K01186; EC 3.2.1.18]
* IPT68_12120: exo-alpha-sialidase [K01186; EC 3.2.1.18]
* IPT68_30715: exo-alpha-sialidase [K01186; EC 3.2.1.18]
* IPT68_28820: DUF4981 domain-containing protein [K01190; EC 3.2.1.23]
* IPT68_31250: DUF4981 domain-containing protein [K01190; EC 3.2.1.23]
* IPT68_31285: alpha-mannosidase [K01191; EC 3.2.1.24]
* IPT68_32510: alpha-mannosidase [K01191; EC 3.2.1.24]
* IPT68_31290: alpha-L-fucosidase [K01206; EC 3.2.1.51]
* IPT68_13620: beta-N-acetylhexosaminidase [K12373; EC 3.2.1.52]
* IPT68_14280: beta-N-acetylhexosaminidase [K12373; EC 3.2.1.52]
* IPT68_22290: family 20 glycosylhydrolase [K12373; EC 3.2.1.52]

This pathway is Other glycan degradation - Streptomyces chromofuscus.
KEGG pathway schf00511
Class: Metabolism > Glycan biosynthesis and metabolism
